Protein sumoylation in Mitosporidium daphniae

Class: Protein modification. Proteins placed by automatic annotation (unreviewed entries).

Other members. Genes: DI09_98p90 (A0A098VLK5)
